Ligases: forming carbon-oxygen bonds (EC 6.1) in the metabolic network rhea_DEIRA of Deinococcus radiodurans (strain ATCC 13939 / DSM 20539 / JCM 16871 / CCUG 27074 / LMG 4051 / NBRC 15346 / NCIMB 9279 / VKM B-1422 / R1)

- tyrosine--tRNA ligase: tRNA(Tyr) + ATP + L-tyrosine <=> diphosphate + AMP + L-Tyrosyl-tRNA(Tyr) [generic compartment 1]. Genes: DR_2634. EC 6.1.1.1
- valine--tRNA ligase: tRNA(Val) + L-valine + ATP <=> diphosphate + AMP + L-Valyl-tRNA(Val) [generic compartment 1]. Genes: E5E91_RS00760. EC 6.1.1.9
- isoleucine--tRNA ligase: tRNA(Ile) + L-isoleucine + ATP <=> diphosphate + AMP + L-Isoleucyl-tRNA(Ile) [generic compartment 1]. Genes: ileS. EC 6.1.1.5
- leucine--tRNA ligase: tRNA(Leu) + L-leucine + ATP <=> diphosphate + AMP + L-Leucyl-tRNA(Leu) [generic compartment 1]. Genes: leuS. EC 6.1.1.4
- serine--tRNA ligase: tRNA(Ser) + ATP + L-serine <=> L-seryl-tRNA(Ser) + diphosphate + AMP [generic compartment 1]. Genes: serS. EC 6.1.1.11
- alanine--tRNA ligase: tRNA(Ala) + L-alanine + ATP <=> diphosphate + AMP + L-Alanyl-tRNA(Ala) [generic compartment 1]. Genes: alaS. EC 6.1.1.7
- methionine--tRNA ligase: tRNA(Met) + ATP + L-methionine <=> diphosphate + AMP + L-Methionyl-tRNA (Met) [generic compartment 1]. Genes: metG. EC 6.1.1.10
- proline--tRNA ligase: tRNA(Pro) + L-proline + ATP <=> diphosphate + AMP + L-Prolyl-tRNA(Pro) [generic compartment 1]. Genes: proS. EC 6.1.1.15
- glycine--tRNA ligase: tRNA(Gly) + ATP + glycine <=> diphosphate + AMP + Glycyl-tRNA(Gly) [generic compartment 1]. Genes: E5E91_RS10375. EC 6.1.1.14
- histidine--tRNA ligase: tRNA(His) + L-histidine + ATP <=> diphosphate + AMP + L-Histidyl-tRNA(His) [generic compartment 1]. Genes: hisS. EC 6.1.1.21
- cysteine--tRNA ligase: tRNA(Cys) + ATP + L-cysteine <=> diphosphate + AMP + L-Cysteinyl-tRNA(Cys) [generic compartment 1]. Genes: cysS. EC 6.1.1.16
- aspartate--tRNA(Asn) ligase: tRNA(Asx) + L-aspartate + ATP <=> L-aspartyl-tRNA(Asx) + diphosphate + AMP [generic compartment 1]. Genes: aspS. EC 6.1.1.23
- phenylalanine--tRNA ligase: tRNA(Phe) + ATP + L-phenylalanine <=> diphosphate + AMP + L-Phenylalanyl-tRNA(Phe) [generic compartment 1]. Genes: pheS or E5E91_RS11900. EC 6.1.1.20
- aspartate--tRNA ligase: tRNA(Asp) + L-aspartate + ATP <=> diphosphate + AMP + L-Aspartyl-tRNA(Asp) [generic compartment 1]. Genes: DR_1347. EC 6.1.1.12
- glutamine--tRNA ligase: tRNA(Gln) + ATP + L-glutamine <=> diphosphate + AMP + L-Glutaminyl-tRNA(Gln) [generic compartment 1]. Genes: DR_2611. EC 6.1.1.18
- arginine--tRNA ligase: tRNA(Arg) + ATP + L-arginine <=> diphosphate + AMP + L-Arginyl-tRNA(Arg) [generic compartment 1]. Genes: E5E91_RS12965. EC 6.1.1.19
- lysine--tRNA ligase: L-lysyl-tRNA(Lys) + diphosphate + AMP <=> tRNA(Lys) + L-lysine + ATP [generic compartment 1]. Genes: lysS. EC 6.1.1.6
- glutamate--tRNA ligase: tRNA(Glu) + ATP + L-glutamate <=> diphosphate + AMP + L-Glutamyl-tRNA(Glu) [generic compartment 1]. Genes: gltX. EC 6.1.1.17
- tryptophan--tRNA ligase: tRNA(Trp) + L-tryptophan + ATP <=> diphosphate + AMP + L-Tryptophanyl-tRNA(Trp) [generic compartment 1]. Genes: DR_1093 or trpS. EC 6.1.1.2
- threonine--tRNA ligase: tRNA(Thr) + ATP + L-threonine <=> diphosphate + AMP + L-Threonyl-tRNA(Thr) [generic compartment 1]. Genes: thrS. EC 6.1.1.3
- serine--tRNA ligase: tRNA(Sec) + ATP + L-serine <=> L-seryl-tRNA(Sec) + diphosphate + AMP [generic compartment 1]. Genes: serS. EC 6.1.1.11
